Starch and sucrose metabolism - Haematospirillum jordaniae
KEGG pathway hjo00500
Organism: Haematospirillum jordaniae (Prokaryotes > Bacteria > Alphaproteobacteria > Haematospirillum)
The steps and any description are KEGG's general ones. This genome's genes are matched to them by orthology.
Class: Metabolism > Carbohydrate metabolism

Reactions:
  D-Glucose 1-phosphate => UDP-glucose. UTP + D-Glucose 1-phosphate <=> Diphosphate + UDP-glucose (R00289, EC 2.7.7.9). Catalysed by UTP--glucose-1-phosphate uridylyltransferase: AY555_00690.
  D-Glucose 1-phosphate <=> D-Glucose 6-phosphate (R08639, EC 5.4.2.2). Catalysed by phosphoglucomutase: AY555_00680.
  D-Glucose => D-Glucose 6-phosphate. ATP + D-Glucose <=> ADP + D-Glucose 6-phosphate (R00299, EC 2.7.1.2). Catalysed by glucokinase: AY555_09940.
  D-Glucose 6-phosphate <=> D-Fructose 6-phosphate (R00771, EC 5.3.1.9). Catalysed by glucose-6-phosphate isomerase: pgi (AY555_05360).
  D-Fructose => D-Fructose 6-phosphate. ATP + D-Fructose <=> ADP + D-Fructose 6-phosphate (R00760, EC 2.7.1.4). Catalysed by fructokinase: AY555_06760.
